Organism: Microthyrium microscopicum. Proteins placed by automatic annotation (unreviewed entries).

Sub-pathway: XMP from IMP
Step 1 of 1: IMP dehydrogenase (EC 1.1.1.205). Genes: BT63DRAFT_455345 (A0A6A6UB08)
  IMP + NAD(+) + H2O = XMP + NADH + H(+) [RHEA:11708]

Pathway: XMP biosynthesis via de novo pathway (purine metabolism) in Microthyrium microscopicum.
